A KEGG organism pathway
Organism: Pollutimonas sp. M17 (Prokaryotes > Bacteria > Betaproteobacteria > Pollutimonas)
The steps and any description are KEGG's general ones. This genome's genes are matched to them by orthology.

[Reaction sequence 1 (genes listed for only part of it)]
1. Acetyl-CoA => Pyruvate. Reaction R01196 or R10866. No gene is listed for this step.
2. Pyruvate => Phosphoenolpyruvate. ATP + Pyruvate + H2O <=> AMP + Phosphoenolpyruvate + Orthophosphate (R00199, EC 2.7.9.2). Catalysed by pyruvate, water dikinase: ppsA (OEG81_08780).
3. Phosphoenolpyruvate => Oxaloacetate. Orthophosphate + Oxaloacetate <=> H2O + Phosphoenolpyruvate + CO2 (R00345, EC 4.1.1.31). Catalysed by phosphoenolpyruvate carboxylase: ppc (OEG81_15435).
4. Oxaloacetate => (S)-Malate. (S)-Malate + NAD+ <=> Oxaloacetate + NADH + H+ (R00342, EC 1.1.1.37). Catalysed by malate dehydrogenase: OEG81_12200.
5. (S)-Malate <=> Fumarate. (S)-Malate <=> Fumarate + H2O (R01082, EC 4.2.1.2). Catalysed by fumarate hydratase, class I: OEG81_04170; fumarate hydratase, class II: fumC (OEG81_09240).
6. Fumarate <=> Succinate. Quinone + Succinate <=> Hydroquinone + Fumarate (R02164, EC 1.3.5.1). Catalysed by succinate dehydrogenase flavoprotein subunit: sdhA (OEG81_12180); succinate dehydrogenase iron-sulfur subunit: OEG81_12175; succinate dehydrogenase cytochrome b subunit: sdhC (OEG81_12190); succinate dehydrogenase membrane anchor subunit: sdhD (OEG81_12185).
7. Succinate => Succinyl-CoA. ATP + Succinate + CoA <=> ADP + Orthophosphate + Succinyl-CoA (R00405, EC 6.2.1.5). Catalysed by succinyl-CoA synthetase alpha subunit: sucD (OEG81_10315); succinyl-CoA synthetase beta subunit: sucC (OEG81_10320).
8. Succinyl-CoA => 2-Oxoglutarate. Reaction R01197. No gene is listed for this step.
9. 2-Oxoglutarate => Isocitrate. Isocitrate + NADP+ <=> 2-Oxoglutarate + CO2 + NADPH + H+ (R00267, EC 1.1.1.42). Catalysed by isocitrate dehydrogenase: icd (OEG81_12930).
10. Isocitrate => cis-Aconitate. Isocitrate <=> cis-Aconitate + H2O (R01900, EC 4.2.1.3). Catalysed by aconitate hydratase: acnA (OEG81_06045), acnA (OEG81_12245); aconitate hydratase 2 / 2-methylisocitrate dehydratase: acnB (OEG81_12240).
11. cis-Aconitate => Citrate. Citrate <=> cis-Aconitate + H2O (R01325, EC 4.2.1.3). Catalysed by aconitate hydratase: acnA; aconitate hydratase 2 / 2-methylisocitrate dehydratase: acnB.
12. Citrate => (3S)-Citryl-CoA. Reaction R01322. No gene is listed for this step.
13. (3S)-Citryl-CoA => Oxaloacetate + Acetyl-CoA. Reaction R00354. No gene is listed for this step.

[Further reactions]
- Acetyl-CoA => Malonyl-CoA. ATP + Acetyl-CoA + HCO3- <=> ADP + Orthophosphate + Malonyl-CoA (R00742, EC 6.4.1.2). Catalysed by acetyl-CoA carboxylase, biotin carboxylase subunit: accC (OEG81_02790); acetyl-CoA carboxylase carboxyl transferase subunit alpha: OEG81_05005; acetyl-CoA carboxylase carboxyl transferase subunit beta: accD (OEG81_05465); acetyl-CoA carboxylase biotin carboxyl carrier protein: accB (OEG81_02785).
- Acetoacetyl-CoA => Acetyl-CoA. 2 Acetyl-CoA <=> CoA + Acetoacetyl-CoA (R00238, EC 2.3.1.9). Catalysed by acetyl-CoA C-acetyltransferase: OEG81_00345, OEG81_08210, OEG81_08520.
- 10-Formyltetrahydrofolate => 5,10-Methenyltetrahydrofolate. 5,10-Methenyltetrahydrofolate + H2O <=> 10-Formyltetrahydrofolate + H+ (R01655, EC 3.5.4.9). Catalysed by methylenetetrahydrofolate dehydrogenase (NADP+) / methenyltetrahydrofolate cyclohydrolase: folD (OEG81_08615).
- 5,10-Methenyltetrahydrofolate => 5,10-Methylenetetrahydrofolate. 5,10-Methylenetetrahydrofolate + NADP+ <=> 5,10-Methenyltetrahydrofolate + NADPH (R01220, EC 1.5.1.5). Catalysed by methylenetetrahydrofolate dehydrogenase (NADP+) / methenyltetrahydrofolate cyclohydrolase: folD.
- 5,10-Methylenetetrahydrofolate => 5-Methyltetrahydrofolate. 5-Methyltetrahydrofolate + NAD+ <=> 5,10-Methylenetetrahydrofolate + NADH + H+ (R07168, EC 1.5.1.54). Catalysed by methylenetetrahydrofolate reductase (NADH): metF (OEG81_01810).
- Acetate => Acetyl-CoA. ATP + Acetate + CoA <=> AMP + Diphosphate + Acetyl-CoA (R00235, EC 6.2.1.1). Catalysed by acetyl-CoA synthetase: acs (OEG81_04545), OEG81_04580, acs (OEG81_05690), OEG81_05885.

This pathway is Carbon fixation pathways in prokaryotes - Pollutimonas sp. M17.
KEGG pathway poll00720
Class: Metabolism > Energy metabolism
